One subsystem of EMBL GEMs Porphyrobacter mercurialis Coronado, a genome-scale metabolic model of Porphyrobacter mercurialis Coronado: 4 reactions and 3 genes.
The model file names no subsystems; reactions are grouped by the subsystem or pathway that their identifiers have in BiGG, VMH, KEGG or MetaCyc, so a group may be only a fragment of its pathway.

- Dihydroxyacetone phosphate => Methylglyoxal + Phosphate in the cytosol. Methylglyoxal synthase (EC 4.2.3.3), spontaneous (no gene).
- H+ + Methylglyoxal + NADPH => Acetol + NADP+ in the cytosol. Aldose reductase (methylglyoxal) (EC 1.1.1.-), encoded by WP_039097104.1.
- Reduced glutathione + Methylglyoxal => (R)-S-Lactoylglutathione in the cytosol. Lactoylglutathione lyase (EC 4.4.1.5), encoded by WP_039096883.1.
- H2O + (R)-S-Lactoylglutathione => Reduced glutathione + H+ + D-Lactate in the cytosol. Hydroxyacylglutathione hydrolase (EC 3.1.2.6), encoded by WP_039096375.1.

Genes: WP_039097104.1, WP_039096375.1, WP_039096883.1

Subsystem: Methylglyoxal Metabolism